Carbon fixation in photosynthetic organisms - Vibrio gazogenes
KEGG pathway vga00710
Organism: Vibrio gazogenes (Prokaryotes > Bacteria > other Gammaproteobacteria > Vibrio)
Genes are placed on KEGG's reference pathway by orthology. The organism may not use every step.
Class: Metabolism > Energy metabolism

## CAM (Crassulacean acid metabolism), dark (module M00168, complete in this genome)
1. Phosphoenolpyruvate + CO2 => Oxaloacetate. Orthophosphate + Oxaloacetate <=> H2O + Phosphoenolpyruvate + CO2 (R00345, EC 4.1.1.31). Catalysed by phosphoenolpyruvate carboxylase: BSQ33_10270.
2. Oxaloacetate => (S)-Malate. (S)-Malate + NAD+ <=> Oxaloacetate + NADH + H+ (R00342, EC 1.1.1.37). Catalysed by malate dehydrogenase: BSQ33_06520.

## Reductive pentose phosphate cycle (Calvin cycle) (module M00165, partly present)
1. CO2 + D-Ribulose 1,5-bisphosphate => 3-Phospho-D-glycerate. Reaction R00024. No gene is listed for this step.
2. 3-Phospho-D-glycerate => 3-Phospho-D-glyceroyl phosphate. ATP + 3-Phospho-D-glycerate <=> ADP + 3-Phospho-D-glyceroyl phosphate (R01512, EC 2.7.2.3). Catalysed by phosphoglycerate kinase: BSQ33_06145.
3. 3-Phospho-D-glyceroyl phosphate => D-Glyceraldehyde 3-phosphate. D-Glyceraldehyde 3-phosphate + Orthophosphate + NAD+ <=> 3-Phospho-D-glyceroyl phosphate + NADH + H+ (R01061, EC 1.2.1.12). Catalysed by glyceraldehyde 3-phosphate dehydrogenase (phosphorylating): BSQ33_17495, BSQ33_14520.
4. D-Glyceraldehyde 3-phosphate <=> Glycerone phosphate (R01015, EC 5.3.1.1). Catalysed by triosephosphate isomerase (TIM): BSQ33_10175.
5. D-Glyceraldehyde 3-phosphate + Glycerone phosphate => D-Fructose 1,6-bisphosphate. D-Fructose 1,6-bisphosphate <=> Glycerone phosphate + D-Glyceraldehyde 3-phosphate (R01068, EC 4.1.2.13). Catalysed by fructose-bisphosphate aldolase, class II: BSQ33_06140, BSQ33_13145.
6. D-Fructose 1,6-bisphosphate => D-Fructose 6-phosphate. D-Fructose 1,6-bisphosphate + H2O <=> D-Fructose 6-phosphate + Orthophosphate (R00762, EC 3.1.3.11). Catalysed by fructose-1,6-bisphosphatase II: BSQ33_10090; fructose-1,6-bisphosphatase I: BSQ33_10825.
7. D-Fructose 6-phosphate + D-Glyceraldehyde 3-phosphate <=> D-Erythrose 4-phosphate + D-Xylulose 5-phosphate (R01067, EC 2.2.1.1). Catalysed by transketolase: BSQ33_06155, BSQ33_17585.
8. D-Erythrose 4-phosphate + Glycerone phosphate => Sedoheptulose 1,7-bisphosphate. Sedoheptulose 1,7-bisphosphate <=> Glycerone phosphate + D-Erythrose 4-phosphate (R01829, EC 4.1.2.13). Catalysed by fructose-bisphosphate aldolase, class II: BSQ33_06140, BSQ33_13145.
9. From the product of step 7: D-Erythrose 4-phosphate + D-Fructose 6-phosphate => Sedoheptulose 7-phosphate + D-Glyceraldehyde 3-phosphate. Sedoheptulose 7-phosphate + D-Glyceraldehyde 3-phosphate <=> D-Erythrose 4-phosphate + D-Fructose 6-phosphate (R08575, EC 2.2.1.2). Catalysed by transaldolase: BSQ33_17580.
10. From the product of step 8: Sedoheptulose 1,7-bisphosphate => Sedoheptulose 7-phosphate. Reaction R01845. No gene is listed for this step.
11. Sedoheptulose 7-phosphate + D-Glyceraldehyde 3-phosphate <=> D-Ribose 5-phosphate + D-Xylulose 5-phosphate (R01641, EC 2.2.1.1). Catalysed by transketolase: BSQ33_06155, BSQ33_17585.
12. D-Ribose 5-phosphate <=> D-Ribulose 5-phosphate (R01056, EC 5.3.1.6). Catalysed by ribose 5-phosphate isomerase A: BSQ33_11240.
13. From the product of step 11: D-Xylulose 5-phosphate => D-Ribulose 5-phosphate. D-Ribulose 5-phosphate <=> D-Xylulose 5-phosphate (R01529, EC 5.1.3.1). Catalysed by ribulose-phosphate 3-epimerase: BSQ33_10365.
14. D-Ribulose 5-phosphate => D-Ribulose 1,5-bisphosphate. ATP + D-Ribulose 5-phosphate <=> ADP + D-Ribulose 1,5-bisphosphate (R01523, EC 2.7.1.19). Catalysed by phosphoribulokinase: BSQ33_10505.

## Further reactions
Oxaloacetate => Phosphoenolpyruvate. ATP + Oxaloacetate <=> ADP + Phosphoenolpyruvate + CO2 (R00341, EC 4.1.1.49). Catalysed by phosphoenolpyruvate carboxykinase (ATP): BSQ33_07655.
(S)-Malate <=> Pyruvate + CO2. (S)-Malate + NADP+ <=> Pyruvate + CO2 + NADPH + H+ (R00216, EC 1.1.1.40). Catalysed by malate dehydrogenase (oxaloacetate-decarboxylating)(NADP+): BSQ33_10125.

## Modules complete in this genome
CAM (Crassulacean acid metabolism), dark (M00168)
